Organism: Sphingomonas crocodyli. Proteins placed by automatic annotation (unreviewed entries).

Sub-pathway: AMP from IMP
Step 1 of 2: adenylosuccinate synthase (EC 6.3.4.4). Genes: purA (EOD43_12450, A0A437MAC2)
  IMP + L-aspartate + GTP = N(6)-(1,2-dicarboxyethyl)-AMP + GDP + phosphate + 2 H(+) [RHEA:15753]
Step 2 of 2: adenylosuccinate lyase (EC 4.3.2.2). Genes: EOD43_13030 (A0A437MAP3)
  (2S)-2-[5-amino-1-(5-phospho-beta-D-ribosyl)imidazole-4-carboxamido]succinate = 5-amino-1-(5-phospho-beta-D-ribosyl)imidazole-4-carboxamide + fumarate [RHEA:23920]
  N(6)-(1,2-dicarboxyethyl)-AMP = fumarate + AMP [RHEA:16853]

Pathway: AMP biosynthesis via de novo pathway (purine metabolism) in Sphingomonas crocodyli.
